L-tryptophan degradation via kynurenine pathway in Paraburkholderia franconis

Class: Amino-acid degradation. Proteins placed by automatic annotation (unreviewed entries).

Sub-pathway: L-kynurenine from L-tryptophan
Step 1 of 2: tryptophan 2,3-dioxygenase (EC 1.13.11.11). Genes: kynA (GCT13_04520, A0A7X1N6F0)
  L-tryptophan + O2 = N-formyl-L-kynurenine [RHEA:24536]
Step 2 of 2: arylformamidase (EC 3.5.1.9). Genes: kynB (GCT13_04530, A0A7X1TEI0)
  N-formyl-L-kynurenine + H2O = L-kynurenine + formate + H(+) [RHEA:13009]
